Carbohydrate-active enzymes of one genome, by CAZy family (locus or protein name [GenBank protein]).
Glycoside Hydrolases (GH) in 48 proteins; GlycosylTransferases (GT) in 35 proteins; Polysaccharide Lyases (PL) in 2 proteins; Carbohydrate Esterases (CE) in 6 proteins; Carbohydrate-Binding Modules (CBM) in 12 proteins

GH3 (2): HI800_13235 (NagZ) [QKM03133.1]; HI800_15055 [QKM04367.1]
GH5 (1): HI800_19635 [QKM04516.1]
GH6+CBM2 (1): HI800_22345 [QKM05875.1]
GH13 (2): HI800_20050 (TreS) [QKM04582.1]; HI800_20025 (TreY) [QKM04577.1]
GH15 (1): HI800_10625 [QKM02682.1]
GH18+CBM5 (1): HI800_20225 [QKM04611.1]
GH23 (5): HI800_06095 [QKM01866.1]; HI800_13700 [QKM03223.1]; HI800_15360 [QKM03511.1]; HI800_03760 [QKM01437.1]; HI800_18585 [QKM04408.1]
GH23+CBM50 (1): HI800_08310 [QKM02271.1]
GH24 (4): HI800_01290 [QKM01004.1]; HI800_14565 [QKM03371.1]; HI800_12935 [QKM04333.1]; HI800_14140 [QKM03298.1]
GH28 (3): HI800_23680 [QKM05185.1]; HI800_23920 [QKM05224.1]; HI800_09930 [QKM02559.1]
GH31 (1): HI800_12885 [QKM03077.1]
GH32 (1): HI800_22105 [QKM04915.1]
GH37 (1): HI800_20235 (TreA) [QKM04613.1]
GH73 (1): HI800_20590 (FlgJ) [QKM04676.1]
GH77 (1): HI800_20030 (MalQ) [QKM04578.1]
GH102 (1): HI800_03430 [QKM01382.1]
GH103 (2): HI800_22325 [QKM04956.1]; HI800_13920 (MltB) [QKM03263.1]
GH104 (2): HI800_09345 [QKM02458.1]; HI800_09595 [QKM02506.1]
GH135 (1): HI800_19150 [QKM04435.1]
GH166+CE21 (2): HI800_01565 [QKM01049.1]; HI800_06175 [QKM01880.1]
GH186 (3): HI800_02460 [QKM01206.1]; HI800_03265 [QKM01349.1]; HI800_20160 [QKM04602.1]
GH191 (1): HI800_06330 [QKM01910.1]
GHnc (4): HI800_22180 [QKM04928.1]; HI800_03325 [QKM01361.1]; HI800_23880 [QKM05909.1]; HI800_10055 (MltG) [QKM02581.1]
GHnc+GH13 (1): HI800_20055 [QKM04583.1]
GT1 (1): HI800_04340 [QKM04235.1]
GT2 (11): HI800_06540 [QKM01950.1]; HI800_06530 [QKM01948.1]; HI800_15470 [QKM03530.1]; HI800_03260 (MdoH) [QKM01348.1]; HI800_11355 [QKM02813.1]; HI800_20670 [QKM05843.1]; HI800_06535 [QKM01949.1]; HI800_15475 [QKM04373.1]; HI800_20285 (PgaC) [QKM04619.1]; HI800_16790 [QKM03766.1]; HI800_20775 [QKM04709.1]
GT4 (4): HI800_24565 [QKM05342.1]; HI800_07165 [QKM04268.1]; HI800_06200 (PelF) [QKM01885.1]; HI800_24585 [QKM05346.1]
GT5 (1): HI800_20060 (GlgA) [QKM04584.1]
GT9 (3): HI800_15450 (WaaC) [QKM03527.1]; HI800_22590 (WaaC) [QKM05881.1]; HI800_16110 (WaaF) [QKM03643.1]
GT19 (1): HI800_10835 (LpxB) [QKM02716.1]
GT20 (2): HI800_24440 (OtsA) [QKM05915.1]; HI800_25070 (OtsA) [QKM05429.1]
GT28 (1): HI800_03610 (MurG) [QKM01411.1]
GT30 (1): HI800_15445 [QKM03526.1]
GT32 (1): HI800_20780 [QKM04710.1]
GT51 (2): HI800_03960 (MtgA) [QKM01474.1]; HI800_02910 [QKM01285.1]
GT83 (2): HI800_25465 [QKM05932.1]; HI800_11340 [QKM02810.1]
GT104 (1): HI800_13225 (EarP) [QKM03132.1]
GT119 (2): HI800_03605 (FtsW) [QKM01410.1]; HI800_18715 (RodA) [QKM04116.1]
GT121 (1): HI800_06525 [QKM01947.1]
GT130 (1): HI800_11465 [QKM02832.1]
PL3 (1): HI800_03965 [QKM01475.1]
PLnc (1): HI800_24570 [QKM05343.1]
CE4 (1): HI800_06970 (PuuE) [QKM02024.1]
CE4+GH153 (1): HI800_20280 (PgaB) [QKM05837.1]
CE8 (1): HI800_19545 [QKM04502.1]
CE11 (1): HI800_03645 [QKM01418.1]
CBM32 (1): HI800_20245 [QKM04615.1]
CBM48+GH13 (3): HI800_20040 (GlgX) [QKM04580.1]; HI800_20035 (TreZ) [QKM04579.1]; HI800_20045 (GlgB) [QKM04581.1]
CBM50 (4): HI800_18685 [QKM04409.1]; HI800_12925 [QKM03085.1]; HI800_06815 (LysM) [QKM02000.1]; HI800_11945 [QKM02919.1]
CBM63 (1): HI800_14815 [QKM03412.1]

The entry described above is Ralstonia solanacearum FJAT1463.F50.